# Phytohormone action > strigolactone > biosynthesis > carotenoid cleavage dioxygenase (CCD7)

Organism: Brassica rapa
Source: MapMan bin assignment (PLAZA 5.0)

Genes assigned to this bin (1):
- BraA04t18821Z

Identifier: 11.9.1.2
Parent bin: Phytohormone action > strigolactone > biosynthesis
